Organism: Halopseudomonas pachastrellae. Proteins placed by automatic annotation (unreviewed entries).

Sub-pathway: FAD from FMN
Step 1 of 1: FAD synthase (EC 2.7.7.2); riboflavin kinase (EC 2.7.1.26). Genes: BXT89_04955 (A0A1S8DHK1)
  FMN + ATP + H(+) = FAD + diphosphate [RHEA:17237]
  riboflavin + ATP = FMN + ADP + H(+) [RHEA:14357]

Pathway: FAD biosynthesis (cofactor biosynthesis) in Halopseudomonas pachastrellae.
